Protein homeostasis > ubiquitin-proteasome system > ubiquitin-fold protein deconjugation > ubiquitin deconjugation > OTU deubiquitinase activities > deubiquitinase (OTU6-12)
Actinidia chinensis, MapMan bin assignment (PLAZA 5.0)

Identifier: 19.2.3.1.2.5
Parent bin: Protein homeostasis > ubiquitin-proteasome system > ubiquitin-fold protein deconjugation > ubiquitin deconjugation > OTU deubiquitinase activities

Genes assigned to this bin (10):
Actinidia37706 Actinidia14065 Actinidia07159 Actinidia24124 Actinidia24228 Actinidia35164 Actinidia36475 Actinidia07256 Actinidia06747 Actinidia08783
